Organism: Campylobacter iguaniorum. Proteins placed by automatic annotation (unreviewed entries).

Sub-pathway: D-glyceraldehyde 3-phosphate and beta-D-fructose 6-phosphate from D-ribose 5-phosphate and D-xylulose 5-phosphate (non-oxidative stage)
Step 2 of 3: transaldolase (EC 2.2.1.2). Genes: tal (CIG1485E_0348, A0A076FEE5)
  D-sedoheptulose 7-phosphate + D-glyceraldehyde 3-phosphate = D-erythrose 4-phosphate + beta-D-fructose 6-phosphate [RHEA:17053]

Pathway: pentose phosphate pathway (carbohydrate degradation) in Campylobacter iguaniorum.
